Organism: Helianthus annuus
Source: MapMan bin assignment (PLAZA 5.0)

Genes assigned to this bin (3):
- HanXRQChr06g0163691
- HanXRQChr06g0163731
- HanXRQChr10g0316901

MapMan bin: RNA biosynthesis > RNA polymerase II-dependent transcription > transcription co-activation > MEDIATOR complex > head module > component MED28
Identifier: 15.3.4.4.1.9
Parent bin: RNA biosynthesis > RNA polymerase II-dependent transcription > transcription co-activation > MEDIATOR complex > head module
